Pathway: Polyketide sugar unit biosynthesis - Sediminispirochaeta smaragdinae
KEGG pathway ssm00523
Organism: Sediminispirochaeta smaragdinae (Prokaryotes > Bacteria > Spirochaetota > Sediminispirochaeta)
Projected from a reference pathway through KEGG orthologs, so not all of it need apply to this organism.
Class: Metabolism > Metabolism of terpenoids and polyketides

[dTDP-L-Rha biosynthesis, Glc-1P => dTDP-L-Rha (module M00793, complete in this genome)]
1. D-Glucose 1-phosphate => dTDP-glucose. dTTP + D-Glucose 1-phosphate <=> Diphosphate + dTDP-glucose (R02328, EC 2.7.7.24). Catalysed by glucose-1-phosphate thymidylyltransferase: Spirs_0679.
2. dTDP-glucose => dTDP-4-oxo-6-deoxy-D-glucose. dTDP-glucose <=> dTDP-4-oxo-6-deoxy-D-glucose + H2O (R06513, EC 4.2.1.46). Catalysed by dTDP-glucose 4,6-dehydratase: Spirs_0682.
3. dTDP-4-oxo-6-deoxy-D-glucose <=> dTDP-4-dehydro-beta-L-rhamnose (R06514, EC 5.1.3.13). Catalysed by dTDP-4-dehydrorhamnose 3,5-epimerase: Spirs_0680, Spirs_4246.
4. dTDP-4-dehydro-beta-L-rhamnose => dTDP-L-rhamnose. dTDP-L-rhamnose + NADP+ <=> dTDP-4-dehydro-beta-L-rhamnose + NADPH + H+ (R02777, EC 1.1.1.133). Catalysed by dTDP-4-dehydrorhamnose reductase: Spirs_0681, Spirs_4245.

[Compounds on the reference map, across all species]
D-Glucose 1-phosphate; dTDP-4-dehydro-beta-L-rhamnose; dTDP-glucose; dTDP-6-deoxy-beta-L-talose; dTDP-L-rhamnose; dTDP-4-amino-4,6-dideoxy-D-glucose; dTDP-D-glucuronate; dTDP-3,4-dioxo-2,6-dideoxy-D-glucose; dTDP-D-fucose; dTDP-4-dimethylamino-4,6-dideoxy-5-C-methyl-D-allose; dTDP-4-oxo-5-C-methyl-L-rhamnose; dTDP-4-amino-4,6-dideoxy-5-C-methyl-D-allose; dTDP-4-oxo-6-deoxy-D-glucose; dTDP-3-oxo-6-deoxy-D-glucose; dTDP-3-oxo-4,6-dideoxy-D-glucose; dTDP-3-amino-3,4,6-trideoxy-D-glucose; dTDP-D-desosamine; dTDP-6-deoxy-D-allose; dTDP-3-methyl-4-oxo-2,6-dideoxy-L-allose; dTDP-L-mycarose; Maltol; dTDP-L-megosamine; dTDP-L-olivose; dTDP-L-oleandrose; dTDP-4-oxo-2,6-dideoxy-D-glucose; dTDP-3-amino-3,6-dideoxy-D-glucose; dTDP-4-oxo-6-deoxy-D-allose; dTDP-4-oxo-2,6-dideoxy-L-mannose; dTDP-4-oxo-2,6-dideoxy-D-allose; dTDP-D-mycaminose; dTDP-3-amino-2,3,6-trideoxy-4-keto-D-glucose; dTDP-5-dimethyl-L-lyxose; dTDP-3-oxo-2,6-dideoxy-D-glucose; dTDP-2,6-dideoxy-D-kanosamine; dTDP-D-angolosamine; dTDP-4-oxo-2,3,6-trideoxy-D-glucose; dTDP-4-amino-2,3,4,6-tetradeoxy-D-glucose; dTDP-D-forosamine; dTDP-3-methyl-4-oxo-2,6-dideoxy-D-glucose; dTDP-3-amino-3,6-dideoxy-alpha-D-galactopyranose; dTDP-3-dimethylamino-3,6-dideoxy-alpha-D-galactopyranose; dTDP-3-dehydro-6-deoxy-alpha-D-galactopyranose; dTDP-3-acetamido-3,6-dideoxy-alpha-D-galactopyranose; dTDP-alpha-D-fucofuranose; dTDP-3-O-methyl-4-oxo-2,6-dideoxy-L-mannose; dTDP-3-N,N-dimethylamino-2,3,6-trideoxy-4-keto-D-glucose; dTDP-3-N,N-dimethylamino-4-oxo-2,3,6-trideoxy-L-allose; dTDP-4-hydroxyamino-4,6-dideoxy-alpha-D-glucose; dTDP-4-deoxy-4-thio-alpha-D-digitoxose; dTDP-3-O-methyl-beta-L-rhamnose; dTDP-4-oxo-alpha-D-xylose; dTDP-4-oxo-2-deoxy-alpha-D-pentos-2-ene; dTDP-4-oxo-2-deoxy-beta-L-xylose; dTDP-4-amino-2,4-dideoxy-beta-L-xylose; dTDP-4-methylamino-2,4-dideoxy-beta-L-xylose; dTDP-4-ethylamino-3-O-methyl-2,4-dideoxy-L-threo-pentopyranose; dTDP-3-methyl-4-oxo-alpha-D-ribopyranose; dTDP-madurosamine

[Modules complete in this genome]
dTDP-L-Rha biosynthesis, Glc-1P => dTDP-L-Rha (M00793)

[Related pathways]
Novobiocin biosynthesis; Amino sugar and nucleotide sugar metabolism; Streptomycin biosynthesis
